Minicystis-rosea (paromita98/RECONSTRUCTION-OF-GENOME-SCALE-METABOLIC-MODEL): TCA cycle VI (Helicobacter)
Organism: Minicystis rosea
27 reactions and 6 genes.

1. (S)-Malate:oxygen oxidoreductase, EC 1.1.5.4, 1.1.3.3
   O2 + L-Malate -> H2O2 + Oxaloacetate  (cytosol)
   KEGG R00360; MetaNetX MNXR101715

2. acetyl-CoA:oxaloacetate C-acetyltransferase (thioester-hydrolysing), EC 2.3.3.3, 2.3.3.16, 2.3.3.1, 4.1.3.7
   H2O + Acetyl-CoA + Oxaloacetate -> H+ + CoA + Citrate  (cytosol)
   KEGG R00351; MetaNetX MNXR96920

3. citrate hydroxymutase, EC 4.2.1.3, 4.2.1.4
   Citrate <-> Isocitrate  (cytosol)
   KEGG R01324; MetaNetX MNXR95384

4. Isocitrate:NADP+ oxidoreductase (decarboxylating), EC 1.1.1.42
   NADP + Isocitrate -> CO2 + 2-Oxoglutarate + NADPH  (cytosol)
   Genes: NZ_CP016211_1_8034820_8033525
   KEGG R00267; MetaNetX MNXR100781

5. 2-oxoglutarate synthase, EC 1.2.7.3, 1.2.7.9
   CO2 + H+ + Succinyl-CoA + 2 Reducedferredoxin <-> 2-Oxoglutarate + CoA + 2 Oxidizedferredoxin  (cytosol)

6. Isocitrate:NADP+ oxidoreductase (decarboxylating), EC 1.1.1.42
   NADP + Isocitrate <-> H+ + NADPH + Oxalosuccinate  (cytosol)
   Genes: NZ_CP016211_1_8034820_8033525
   KEGG R01899; MetaNetX MNXR105340

7. oxalosuccinate carboxy-lyase (2-oxoglutarate-forming), EC 1.1.1.42
   H+ + Oxalosuccinate -> CO2 + 2-Oxoglutarate  (cytosol)
   Genes: NZ_CP016211_1_8034820_8033525
   KEGG R00268; MetaNetX MNXR105305

8. Isocitrate:NADP+ oxidoreductase, EC 1.1.1.42
   NADP + D-threo-Isocitric acid <-> H+ + NADPH + Oxalosuccinate  (cytosol)
   Genes: NZ_CP016211_1_8034820_8033525

9. Isocitrate:NADP+ oxidoreductase, EC 1.1.1.42
   NADP + D-erythro-Isocitric acid <-> H+ + NADPH + Oxalosuccinate  (cytosol)
   Genes: NZ_CP016211_1_8034820_8033525

10. isocitrate hydro-lyase (cis-aconitate-forming), EC 4.2.1.3, 4.2.1.4
   Isocitrate <-> H2O + cis-Aconitate  (cytosol)
   KEGG R01900; MetaNetX MNXR95387

11. citrate hydro-lyase (cis-aconitate-forming), EC 4.2.1.3, 4.2.1.4
   Citrate <-> H2O + cis-Aconitate  (cytosol)
   KEGG R01325; MetaNetX MNXR95386

12. isocitrate hydro-lyase (cis-aconitate-forming), EC 4.2.1.3, 4.2.1.4
   D-threo-Isocitric acid <-> H2O + cis-Aconitate  (cytosol)

13. isocitrate hydro-lyase (cis-aconitate-forming), EC 4.2.1.3, 4.2.1.4
   D-erythro-Isocitric acid <-> H2O + cis-Aconitate  (cytosol)

14. citrate hydroxymutase, EC 4.2.1.3, 4.2.1.4
   Citrate <-> D-threo-Isocitric acid  (cytosol)

15. Isocitrate:NADP+ oxidoreductase (decarboxylating), EC 1.1.1.42
   NADP + D-threo-Isocitric acid -> CO2 + 2-Oxoglutarate + NADPH  (cytosol)
   Genes: NZ_CP016211_1_8034820_8033525

16. citrate hydroxymutase, EC 4.2.1.3, 4.2.1.4
   Citrate <-> D-erythro-Isocitric acid  (cytosol)

17. Isocitrate:NADP+ oxidoreductase (decarboxylating), EC 1.1.1.42
   NADP + D-erythro-Isocitric acid -> CO2 + 2-Oxoglutarate + NADPH  (cytosol)
   Genes: NZ_CP016211_1_8034820_8033525

18. (S)-malate hydro-lyase (fumarate-forming), EC 4.2.1.2
   L-Malate <-> H2O + Fumarate  (cytosol)
   Genes: NZ_CP016211_1_11113102_11111726 or NZ_CP016211_1_14365891_14364290 or NZ_CP016211_1_1559109_1557739
   KEGG R01082; MetaNetX MNXR99705

19. fumarate reductase, EC 1.3.5.1
   Fumarate + Menaquinol 8 -> Succinate + Menaquinone 8  (cytosol)
   Genes: NZ_CP016211_1_10595290_10594667 or NZ_CP016211_1_7375714_7374044

20. fumarate reductase complex (i.e. FRD, involved in anaerobic respiration, repressed in aerobic respiration), EC 1.3.5.1
   Succinate + Ubiquinone-8 -> Fumarate + Ubiquinol-8  (cytosol)
   Genes: NZ_CP016211_1_10595290_10594667 or NZ_CP016211_1_7375714_7374044

21. fumarate reductase, EC 1.3.5.1
   Fumarate + 2-Demethylmenaquinol 8 -> Succinate + 2-Demethylmenaquinone 8  (cytosol)
   Genes: NZ_CP016211_1_10595290_10594667 or NZ_CP016211_1_7375714_7374044

22. Succinic dehydrogenase, EC 1.3.5.1
   Succinate + Ubiquinone-6 -> Fumarate + Ubiquinol-6  (cytosol)
   Genes: NZ_CP016211_1_10595290_10594667 or NZ_CP016211_1_7375714_7374044

23. succinate dehydrogenase (menaquinol 7:0 proton), EC 1.3.5.1
   Fumarate [cytosol] + mql7 [extracellular space] <-> Succinate [cytosol] + Menaquinone 7 [extracellular space]
   Genes: NZ_CP016211_1_10595290_10594667 or NZ_CP016211_1_7375714_7374044

24. succinate dehydrogenase (methylmenaquinol 7: 0proton), EC 1.3.5.1
   Fumarate [cytosol] + methymenaquinol 7 [extracellular space] -> Succinate [cytosol] + methylmenaquinone 7 [extracellular space]
   Genes: NZ_CP016211_1_10595290_10594667 or NZ_CP016211_1_7375714_7374044

25. Malate dehydrogenase (menaquinone 8 as acceptor), EC 1.1.5.4, 1.1.3.3
   L-Malate + Menaquinone 8 -> Oxaloacetate + Menaquinol 8  (cytosol)

26. FAD-dependent malate dehydrogenase, EC 1.1.5.4, 1.1.3.3
   L-Malate + Ubiquinone-8 -> Oxaloacetate + Ubiquinol-8  (cytosol)

27. MDH4, EC 1.1.5.4, 1.1.3.3
   L-Malate + Menaquinone6 -> Oxaloacetate + Menaquinol6  (cytosol)